A KEGG organism pathway
Organism: Solimonas sp. K1W22B-7 (Prokaryotes > Bacteria > other Gammaproteobacteria > Solimonas)
Projected from a reference pathway through KEGG orthologs, so not all of it need apply to this organism.
Only part of this genome's gene assignments is listed here.

## Reaction sequence 1 (genes listed for only part of it)
1) Pyruvate => (R)-2-Methylmalate. Reaction R07399.
2) (R)-2-Methylmalate <=> 2-Methylmaleate. (R)-2-Methylmalate <=> 2-Methylmaleate + H2O (R03896, EC 4.2.1.35). Catalysed by 3-isopropylmalate/(R)-2-methylmalate dehydratase large subunit: leuC (D0B54_12580); 3-isopropylmalate/(R)-2-methylmalate dehydratase small subunit: leuD (D0B54_12570).
3) 2-Methylmaleate <=> D-erythro-3-Methylmalate. 2-Methylmaleate + H2O <=> D-erythro-3-Methylmalate (R03898, EC 4.2.1.35). Catalysed by 3-isopropylmalate/(R)-2-methylmalate dehydratase large subunit: leuC; 3-isopropylmalate/(R)-2-methylmalate dehydratase small subunit: leuD.
4) D-erythro-3-Methylmalate <=> 2-Oxobutanoate. 2-Oxobutanoate + CO2 + NADH + H+ <=> D-erythro-3-Methylmalate + NAD+ (R00994, EC 1.1.1.85). Catalysed by 3-isopropylmalate dehydrogenase: leuB (D0B54_12565).

## Further reactions
Pyruvate => (S)-2-Acetolactate. (S)-2-Acetolactate + CO2 <=> 2 Pyruvate (R00226, EC 2.2.1.6). Catalysed by acetolactate synthase I/III small subunit: D0B54_14010.

Name of this pathway: C5-Branched dibasic acid metabolism - Solimonas sp. K1W22B-7
KEGG pathway sok00660
Class: Metabolism > Carbohydrate metabolism
